Pyrimidine salvage in Fluviibacter phosphoraccumulans ICHIAU1

Genome GCF_009938305.1 (Betaproteobacteria); 4 of 11 orthologous groups present.

- SsnA, Cytosine deaminase (COG0402; EC 3.5.4.1): ICHIAU1_RS11540 (WP_242451706.1, 449 aa)
- PyrR, Uracil phosphoribosyltransferase (COG2065; EC 2.4.2.9): ICHIAU1_RS03515 (WP_162050801.1, 174 aa), ICHIAU1_RS10935 (WP_162049459.1, 196 aa)
- NrdB, Ribonucleotide reductase beta subunit (COG0208; EC 1.17.4.1): ICHIAU1_RS05895 (WP_162050382.1, 368 aa)
- NrdA, Ribonucleotide reductase alpha subunit (COG0209; EC 1.17.4.1): ICHIAU1_RS05890 (WP_174237208.1, 920 aa), ICHIAU1_RS08045 (WP_162071284.1, 958 aa)
Not found in this genome: Cdd (COG0295), Upp (COG0035), Udk (COG0572), DeoA (COG0213), Tdk (COG1435), Udp (COG2820), URH1 (COG1957)
